Organism: Campylobacter rectus RM3267
Category: Metabolite Pathway / Metabolic
Propagated by homology from SMP0002085

Summary:
(S)-lactaldehyde is derived from degradation of L-fucose and rhamnose. (S)-lactaldehyde is converted to lactic acid by lactaldehyde dehydrogenase with NAD as cofactor. L-lactate dehydrogenase dehydrogenates lactic acid to pyruvic acid for the pathway of glycolysis and pyruvate dehydrogenase.

Compounds and other labels in the diagram:
(S)-lactaldehyde; Hydrogen Ion; L-Lactic acid; NAD; NADH; oxidized electron acceptor; Protein; Pyruvic acid; reduced electron acceptor; Rhamnose; Water

Pathway: L-Lactaldehyde Degradation (Aerobic) (SMP0359991)